Organism: Corchorus capsularis
Source: CcapsularisCyc enzyme list, placed on PMN pathways by enzyme name (computationally predicted pathway/genome database)

Steps:
1. (S)-(+)-allantoin [out] + H+ [out] => (S)-(+)-allantoin [in] + H+ [in] (location: inner membrane (sensu Gram-negative Bacteria))
   no enzyme is linked to this step in the database
2. (S)-(+)-allantoin + H2O => H+ + allantoate (EC 3.5.2.5)
   enzyme: allantoinase, encoded by CCACVL1_17270, CCACVL1_15655
3. 2 H+ + allantoate + H2O => (S)-ureidoglycine + ammonium + CO2 (EC 3.5.3.9)
   enzyme: allantoate amidohydrolase, encoded by CCACVL1_13199
4. (S)-ureidoglycine + H2O => (S)-ureidoglycolate + ammonium (EC 3.5.3.26)
   enzyme: (S)-ureidoglycine aminohydrolase, encoded by CCACVL1_05257

Genes (4): CCACVL1_17270, CCACVL1_15655, CCACVL1_13199, CCACVL1_05257

The pathway described above is: allantoin degradation to ureidoglycolate II (ammonia producing)

Identifier: PWY-5698
Pathway class: Allantoin Degradation
Part of: allantoin degradation to glyoxylate II
Evidence in the reference record: experimental

Summary (from the reference record of this pathway):
Many organisms that degrade (S)-(+)-allantoin do so with the concomitant production of ammonia. There are two steps in which ammonia can form during allantoin degradation, and the first of them is the conversion of allantoate to (S)-ureidoglycolate by the enzyme allantoate amidohydrolase, which occurs via the intermediate a (-)-ureidoglycine. Other organisms can perform this conversion in a single step with production of urea (see allantoin degradation to ureidoglycolate I (urea producing)).
